FMN biosynthesis in Cognatishimia maritima

Class: Cofactor biosynthesis. Proteins placed by automatic annotation (unreviewed entries).

Sub-pathway: FMN from riboflavin (ATP route)
Step 1 of 1: riboflavin kinase (EC 2.7.1.26); FAD synthase (EC 2.7.7.2). Genes: SAMN04488044_1050 (A0A1M5KQY9)
  riboflavin + ATP = FMN + ADP + H(+) [RHEA:14357]
  FMN + ATP + H(+) = FAD + diphosphate [RHEA:17237]
